EMBL GEMs Actinomadura flavalba DSM 45200: genome-scale metabolic model of Actinomadura flavalba DSM 45200
Built automatically with CarveMe from the RefSeq genome (Machado et al. 2018, PMID 30192979).

The model has 1656 reactions, 1196 metabolites and 925 genes. Metabolites by compartment: cytosol 814, periplasm 202, extracellular space 180.
The model file names no subsystems; reactions are grouped by the subsystem or pathway that their identifiers have in BiGG, VMH, KEGG or MetaCyc, so a group may be only a fragment of its pathway.

Subsystems (reactions, genes):
- Exchange and demand reactions: 180, 0
- Transport, Inner Membrane: 141, 87
- Cofactor and Prosthetic Group Biosynthesis: 127, 128
- Glycerophospholipid metabolism: 108, 19
- Cell Envelope Biosynthesis: 100, 43
- Alternate Carbon Metabolism: 95, 87
- Transport, Outer Membrane Porin: 91, 3
- Nucleotide Salvage Pathway: 87, 62
- Transport: 71, 67
- Membrane Lipid Metabolism: 51, 32
- Transport, extracellular: 31, 22
- Inorganic Ion Transport and Metabolism: 30, 18
- Arginine and proline metabolism: 26, 28
- Glycolysis / Gluconeogenesis: 21, 34
- Purine and Pyrimidine Biosynthesis: 20, 27
- Tyrosine, Tryptophan, and Phenylalanine Metabolism: 19, 25
- Reactions with no subsystem: 19, 13
- Oxidative Phosphorylation: 18, 32
- Transport, Outer Membrane: 16, 3
- Valine, leucine, and isoleucine metabolism: 16, 15
- Histidine metabolism: 16, 18
- Murein Recycling: 15, 10
- Threonine and Lysine Metabolism: 13, 18
- Membrane Metabolism: 12, 4
- Folate Metabolism: 12, 13
- Murein Biosynthesis: 12, 6
- Cysteine Metabolism: 11, 18
- Methionine Metabolism: 11, 14
- Nitrogen metabolism: 10, 8
- Pentose phosphate pathway: 10, 12
- Pyruvate metabolism: 9, 11
- Glycine and Serine Metabolism: 9, 14
- Citric Acid Cycle: 8, 13
- Carbohydrates and related molecules: 8, 3
- Phosphate and sulfur: 8, 1
- Central Metabolism: 8, 11
- Tyrosine metabolism: 7, 7
- Vitamins and Cofactor Biosynthesis: 7, 5
- Aromatic Compound degradation: 7, 4
- Anaplerotic Reactions: 7, 8
- Aromatic Compounds Degradation, B Ketoadipate pathway: 6, 2
- 4 hydroxyphenylacetate catabolism: 6, 7
- Alanine and Aspartate Metabolism: 6, 9
- Lysine metabolism: 6, 7
- Amino acids and related molecules: 6, 4
- Fatty acid activation: 6, 8
- Lipids: 5, 3
- Sulfur metabolism: 5, 4
- Glutamate metabolism: 5, 7
- TCA cycle: 4, 6
- Redox Metabolism: 4, 5
- Methylglyoxal Metabolism: 4, 6
- Polyprenyl Metabolism: 4, 1
- Fatty Acid Metabolism: 4, 3
- Valine, leucine and isoleucine degradation: 4, 3
- Aromatic Acid Breakdown: 3, 4
- Fatty Acid Degradation: 3, 8
- Butanoate metabolism: 3, 3
- Nucleotide Metabolism: 3, 3
- Amino Acid Metabolism: 3, 5
- Other Amino Acid Metabolism: 3, 3
- Glycine, serine and threonine metabolism: 3, 4
- Starch and sucrose metabolism: 3, 3
- Membrane bioenergetics: 3, 2
- Fructose and mannose metabolism: 3, 5
- Galactose metabolism: 3, 0
- Glycine, serine, alanine, and threonine metabolism: 3, 4
- Propanoate metabolism: 2, 9
- Nucleotides: 2, 3
- Purine synthesis: 2, 1
- Glycerolipid metabolism: 2, 4
- Alternate Carbon and Nitrogen source, Amines and Polyamines Metabolism: 2, 2
- Aromatic Compounds Degradation, Toluene Pathway: 2, 2
- Transport, ABC system: 2, 8
- Secondary transporters: 2, 0
- Purine metabolism: 2, 1
- Riboflavin metabolism: 2, 2
- Glucan Metabolism: 2, 1
- Glyoxylate and dicarboxylate metabolism: 2, 8
- Glyoxylate Metabolism: 2, 2
- Putative Transporters: 2, 1
- Channel-type facilitator: 2, 4
- Sugar Metabolism: 2, 2
- Biomass and maintenance functions: 2, 4
- Gluconeogenesis: 2, 3
- Respiration: 2, 2
- Cofactor Metabolism: 2, 2
- Xylan Metabolism: 2, 1
- Ubiquinone and other terpenoid-quinone biosynthesis: 1, 1
- Benzoate degradation: 1, 2
- Urea cycle and metabolism of amino groups: 1, 1
- Aminosugars metabolism: 1, 1
- Carbohydrate Metabolism: 1, 0
- Transport of unknown mechanism: 1, 0
- Coenzymes and prosthetic groups: 1, 1
- IMP Biosynthesis: 1, 3
- Ubiquinone Biosynthesis: 1, 1
- beta-Alanine metabolism: 1, 0
- Pyrimidine metabolism: 1, 1
- Folate biosynthesis: 1, 1
- UTP/CTP de novo Synthesis: 1, 1
- Methane metabolism: 1, 2
- Photosynthesis: 1, 0
- Respiratory chain: 1, 2
- One carbon pool by folate: 1, 1
- Glutathione metabolism: 1, 1
- Terpenoid backbone biosynthesis: 1, 1
- Laminarine Metabolism: 1, 1
- Inositol phosphate metabolism: 1, 2
- 1 2 Propanediol Catabolism: 1, 0
- Nicotinate and nicotinamide metabolism: 1, 1
- Other: 1, 0
- Nitrite metabolism: 1, 1
- CoA Biosynthesis: 1, 1
- Calvin cycle/Pentose phosphate pathway: 1, 1
- Vitamin B6 metabolism: 1, 1
- Pyridoxine Metabolism: 1, 1
- Alternate Carbon source: 1, 0
- Carbon fixation: 1, 2
- Alanine, aspartate and glutamate metabolism: 1, 0
- Lipopolysaccharide biosynthesis: 1, 1
- Cofactor and Prosthetic Group Metabolism: 1, 4
- Tryptophan metabolism: 1, 5
- Nucleotides and nucleic acids: 1, 0

Biomass reaction Biomass reaction: 0.000215957 10-Formyltetrahydrofolate + 0.497466 L-Alanine + 0.000215957 S-Adenosyl-L-methionine + 0.286451 L-Arginine + 0.233442 L-Asparagine + 0.233442 L-Aspartate + 52.4155 ATP + 0.00504062 Calcium + 0.00504062 Chloride + 0.000557809 Coenzyme A + 9.68419e-05 Co2+ + 0.129292 CTP + 0.000686609 Cu2+ + 0.0886878 L-Cysteine + 0.0253397 DATP + 0.0261638 DCTP + 0.0261638 DGTP + 0.0253397 DTTP + 0.000215957 Flavin adenine dinucleotide oxidized + 0.00650293 Fe2+ + 0.00756142 Fe3+ + 0.254849 L-Glutamine + 0.254849 L-Glutamate + 0.59329 Glycine + 0.208303 GTP + 47.0666 H2O + 0.0917461 L-Histidine + 0.281354 L-Isoleucine + 0.189029 Potassium + 0.436303 L-Leucine + 0.332324 L-Lysine + 0.148832 L-Methionine + 0.00840103 Magnesium + 0.000215957 5,10-Methylenetetrahydrofolate + 0.000669178 Mn2+ + 9.68419e-05 Menaquinol 8 + 0.00177318 Nicotinamide adenine dinucleotide + 0.000432883 Nicotinamide adenine dinucleotide phosphate + 0.179414 L-Phenylalanine + 0.214074 L-Proline + 0.000215957 Pyridoxal 5'-phosphate + 0.000215957 Riboflavin + 0.208977 L-Serine + 0.004201 Sulfate + 0.000215957 5,6,7,8-Tetrahydrofolate + 0.000215957 Thiamine diphosphate + 0.245675 L-Threonine + 0.0550478 L-Tryptophan + 0.133541 L-Tyrosine + 0.0968419 Undecaprenyl-diphospho-N-acetylmuramoyl-(N-acetylglucosamine)-L-ala-D-glu-meso-2,6-diaminopimeloyl-D-ala-D-ala + 0.139553 UTP + 0.409798 L-Valine + 0.000330231 Zinc => 52.2462 ADP + 52.2462 H+ + 52.242 Phosphate + 0.749462 Diphosphate